Pathway: Alzheimer disease - Ornithorhynchus anatinus (platypus)
KEGG pathway oaa05010
Organism: Ornithorhynchus anatinus (platypus) (Eukaryotes > Animals > Mammals > Monotremata)
Projected from a reference pathway through KEGG orthologs, so not all of it need apply to this organism.
Class: Human Diseases > Neurodegenerative disease

Alzheimer disease (AD) is a chronic disorder that slowly destroys neurons and causes serious cognitive disability. AD is associated with senile plaques and neurofibrillary tangles (NFTs). Amyloid-beta (Abeta), a major component of senile plaques, has various pathological effects on cell and organelle function. To date genetic studies have revealed four genes that may be linked to autosomal dominant or familial early onset AD (FAD). These four genes include: amyloid precursor protein (APP), presenilin 1 (PS1), presenilin 2 (PS2) and apolipoprotein E (ApoE). All mutations associated with APP and PS proteins can lead to an increase in the production of Abeta peptides, specfically the more amyloidogenic form, Abeta42. It was proposed that Abeta form Ca2+ permeable pores and bind to and modulate multiple synaptic proteins, including NMDAR, mGluR5 and VGCC, leading to the overfilling of neurons with calcium ions. Consequently, cellular Ca2+ disruptions will lead to neuronal apoptosis, autophagy deficits, mitochondrial abnormality, defective neurotransmission, impaired synaptic plasticity and neurodegeneration in AD. FAD-linked PS1 mutation downregulates the unfolded protein response and leads to vulnerability to ER stress.

Interactions and regulation (reference wiring, genes placed by orthology)
APP binds NAE1 and APBB1.
APP inhibits GAPDH.
MAPT inhibits ND1 group (ND1, ND2, ND3, ND4, ND4L, ND5, ND6, NDUFV1, NDUFV2, NDUFV3, NDUFA1, NDUFA2, NDUFA3, COXFA4, COXFA4L2, NDUFA5, NDUFA6, NDUFA7, NDUFA8, NDUFA9, NDUFA10, NDUFAB1, NDUFA11, NDUFA12, NDUFA13, NDUFB1, NDUFB2, NDUFB3, NDUFB4, NDUFB5, NDUFB6, NDUFB7, NDUFB8, NDUFB9, NDUFB10, NDUFB11, NDUFS1, NDUFS2, NDUFS3, NDUFS4, NDUFS5, NDUFS6, NDUFS7, NDUFS8, NDUFC1, 114805804 [NDUFC2]).
Manganese(2+) inhibits SDHA group (SDHA, SDHB, SDHC, SDHD).
RTN3/RTN4 inhibits BACE1/BACE2.
Hg inhibits MME.
Amyloid beta protein 40/Amyloid beta protein 42 activates PPID.
Amyloid beta protein 40/Amyloid beta protein 42 inhibits COX3 group (COX3, COX1, COX2, COX7A2L, 100076685 [COX4], 114806037 [COX4], 100081055 [COX5A], 100091270 [COX5B], 100079440 [COX6A], 114809040 [COX6A], 114809154 [COX6A], 100089037 [COX6B], 100074669 [COX6C], 100076020 [COX7A], 114811991 [COX7A], 100073487 [COX7B], 100077093 [COX7C], 100085791 [COX7C]) and HSD17B10.
PPID activates VDAC1 group (VDAC1, VDAC2, VDAC3, SLC25A5, SLC25A4, SLC25A31, PPIF).
100077443 [CYC] activates CASP9.
CASP9 activates CASP3.
APAF1 activates CASP9.
Amyloid beta protein 40/Amyloid beta protein 42 activates FAS/TNFRSF1A, CHRM1 group (CHRM1, CHRM5, CHRM3, GRM5), AGER, GRIN1 group (GRIN1, GRIN2A, GRIN2B, GRIN2C, GRIN2D), CACNA1C group (CACNA1C, CACNA1D, CACNA1F, CACNA1S) and CHRNA7.
Amyloid beta protein 40/Amyloid beta protein 42 indirectly activates DKK1/DKK2/DKK4.
CHRM1 group activates 100080691 [GNAQ].
100080691 [GNAQ] activates PLCB1 group (PLCB1, PLCB4, PLCB3, PLCB2).
PLCB1 group activates D-myo-Inositol 1,4,5-trisphosphate.
D-myo-Inositol 1,4,5-trisphosphate activates ITPR1/ITPR2/ITPR3.
FAS/TNFRSF1A activates FADD.
FADD activates CASP8/100087835 [CASP8].
CASP8/100087835 [CASP8] activates BID and CASP3.
DKK1/DKK2/DKK4 inhibits WNT1 group (WNT1, WNT2, WNT2B, WNT3A, WNT4, WNT5B, WNT5A, WNT6, WNT7A, WNT7B, WNT8B, WNT8A, WNT9A, WNT10A, WNT10B, WNT11, WNT16, 100088910 [WNT7]).
WNT1 group activates the complex of LRP6 + FZD7 group (FZD7, FZD1, FZD2, FZD3, FZD4, FZD5, FZD8, FZD6, FZD10, FZD9).
The complex of LRP6 + FZD7 group activates DVL3/DVL2/DVL1.
DVL3/DVL2/DVL1 inhibits GSK3B.
GSK3B activates MAPT by phosphorylation.
GSK3B inhibits CTNNB1 by phosphorylation.
MAPT inhibits TUBA1B group (TUBA1B, TUBA1A, TUBA4A, 100075816 [TUBA], 100088515 [TUBA], 100085942 [TUBA], 100077627 [TUBA]) and TUBB2A group (TUBB2A, TUBB1, TUBB4A, TUBB6, TUBB3, TUBB4B, TUBB, 100079562 [TUBB], 114805411 [TUBB], 114805389 [TUBB]).
AGER activates CYBB/NOX4 and HRAS/KRAS/NRAS.
HRAS/KRAS/NRAS activates ARAF/BRAF/RAF1.
ARAF/BRAF/RAF1 activates MAP2K1/MAP2K2 by phosphorylation.
MAP2K1/MAP2K2 activates MAPK1/MAPK3 by phosphorylation.
CYBB/NOX4 activates Superoxide.
Superoxide activates RELA/NFKB1.
RELA/NFKB1 induces expression of NOS2, PTGS2, TNF, IL6, 103165286 [IL1B] and CSF1.
Calcium cation activates PPP3CC group (PPP3CC, PPP3CA, PPP3CB, PPP3R1), NOS1, CAPN1/CAPN11/CAPN2 and CALM1 group (CALM1, CALM2, CALML4, CALM3, CALML3, 103165382 [CALM]).
Calcium cation indirectly activates MAPK1/MAPK3.
MAPK1/MAPK3 activates CASP3.
CALM1 group activates PPP3CC group.
PPP3CC group activates BAD by dephosphorylation.
PPP3CC group activates GSK3B.
GSK3B activates ARAF/BRAF/RAF1 and MAP2K1/MAP2K2 by phosphorylation.
NOS1 activates Nitric oxide.
CAPN1/CAPN11/CAPN2 activates CDK5R1.
PSEN1/PSEN2 activates RYR3 and ITPR1/ITPR2/ITPR3.
PSEN1/PSEN2 inhibits EIF2AK3 and ERN1.
PSEN1/PSEN2 indirectly inhibits ATF6.
EIF2AK3 activates EIF2S1.
EIF2S1 activates ATF4.
ATF4 induces expression of DDIT3.
ERN1 activates XBP1.
ERN1 binds TRAF2/100681066 [TRAF2].
TRAF2/100681066 [TRAF2] activates MAP3K5.
MAP3K5 activates MAP2K7 by phosphorylation.
MAP2K7 activates MAPK9/MAPK8/MAPK10 by phosphorylation.
ATF6 induces expression of XBP1 and DDIT3.
Amyloid beta protein 40/Amyloid beta protein 42 inhibits the complex of PSMA6 group (PSMA6, PSMA2, PSMA4, PSMA7, PSMA5, PSMA1, PSMA3, PSMB6, PSMB7, PSMB3, PSMB2, PSMB5, PSMB1, PSMB4) + PSMC2 group (PSMC2, PSMC1, PSMC4, PSMC6, PSMC3, PSMC5, PSMD2, PSMD1, PSMD3, PSMD9, PSMD12, PSMD11, PSMD6, PSMD7, PSMD13, PSMD14, PSMD8, ADRM1, SEM1).
Zinc cation activates GSK3B.
Amyloid beta protein 40/Amyloid beta protein 42 activates MAP3K5.
Fe2+ activates CDK5.
CDK5 activates GSK3B.
CDK5 activates MAPT by phosphorylation.
CDK5R1 activates MAPT by phosphorylation.
CASP3 activates MAPT.
CASP7/114817891 [CASP7] activates MAPT.
PSEN1 activates GSK3B.
GSK3B inhibits KIF5B group (KIF5B, KIF5C, KIF5A, KLC1, KLC4, KLC2, KLC3) by phosphorylation.
[Protein]-N(epsilon)-(carboxymethyl)lysine/[Protein]-N(epsilon)-(carboxyethyl)lysine/[Protein]-pyrraline activates AGER.
AMBRA1 activates BECN1 by phosphorylation.
TNF activates TNFRSF1A.
INS activates INSR.
INSR activates IRS1/IRS2/114808089 [IRS3] by phosphorylation.
IRS1/IRS2/114808089 [IRS3] activates PIK3CB group (PIK3CB, PIK3CA, PIK3CD, PIK3R2, PIK3R3, PIK3R1).
PIK3CB group activates Phosphatidylinositol-3,4,5-trisphosphate.
Phosphatidylinositol-3,4,5-trisphosphate activates AKT3/AKT1/AKT2.
EIF2AK2 inhibits IRS1/IRS2/114808089 [IRS3] by phosphorylation.
MAPK9/MAPK8/MAPK10 inhibits IRS1/IRS2/114808089 [IRS3] by phosphorylation.
CHUK/IKBKB/IKBKG inhibits IRS1/IRS2/114808089 [IRS3] by phosphorylation.
MTOR inhibits the complex of ULK1/ULK2 + ATG13 + RB1CC1 + ATG101 by phosphorylation.
The complex of BECN1 + PIK3R4 + PIK3C3 + ATG14 + NRBF2 activates 1-Phosphatidyl-1D-myo-inositol 3-phosphate.
1-Phosphatidyl-1D-myo-inositol 3-phosphate activates WIPI1/WIPI2.
ATG2B/ATG2A binds WIPI1/WIPI2.

Genes
ADAM10 (100074755): disintegrin and metalloproteinase domain-containing protein 10 [K06704; EC 3.4.24.81]
114806495: disintegrin and metalloproteinase domain-containing protein 10-like [K06704; EC 3.4.24.81]
ADAM17 (100086345): ADAM metallopeptidase domain 17 [K06059; EC 3.4.24.86]
APP (100090292): amyloid beta A4 protein-like [K04520]
NAE1 (100073958): NEDD8-activating enzyme E1 regulatory subunit isoform X1 [K04532]
APBB1 (100091194): amyloid-beta A4 precursor protein-binding family B member 1 isoform X1 [K04529]
GAPDH (100076533): glyceraldehyde-3-phosphate dehydrogenase-like [K00134; EC 1.2.1.12]
BACE1 (100079669): beta-secretase 1 [K04521; EC 3.4.23.46]
BACE2 (100080196): beta-secretase 2 [K07747; EC 3.4.23.45]
RTN3 (100088381): reticulon-3 isoform X1 [K20723]
RTN4 (100079086): reticulon-4 isoform X8 [K20720]
PSENEN (114812133): gamma-secretase subunit PEN-2 [K06170]
PSEN1 (100091250): presenilin-1-like [K04505; EC 3.4.23.-]
PSEN2 (100076299): presenilin 2 (Alzheimer disease 4) [K04522; EC 3.4.23.-]
NCSTN (100084915): nicastrin isoform X1 [K06171]
APH1B (100091348): gamma-secretase subunit Aph-1b-like [K06172]
APH1A (114807996): gamma-secretase subunit APH-1A [K06172]
IDE (100074945): insulin-degrading enzyme isoform X1 [K01408; EC 3.4.24.56]
MME (100092983): neprilysin-like [K01389; EC 3.4.24.11]
MAPT (100088033): microtubule-associated protein tau-like [K04380]
ND1 (808708): NADH dehydrogenase subunit 1 [K03878; EC 7.1.1.2]
ND2 (808700): NADH dehydrogenase subunit 2 [K03879; EC 7.1.1.2]
ND3 (808710): NADH dehydrogenase subunit 3 [K03880; EC 7.1.1.2]
ND4 (808699): NADH dehydrogenase subunit 4 [K03881; EC 7.1.1.2]
ND4L (808698): NADH dehydrogenase subunit 4L [K03882; EC 7.1.1.2]
ND5 (808701): NADH dehydrogenase subunit 5 [K03883; EC 7.1.1.2]
ND6 (808706): NADH dehydrogenase subunit 6 [K03884; EC 7.1.1.2]
NDUFV1 (100092852): NADH dehydrogenase [ubiquinone] flavoprotein 1 [K03942; EC 7.1.1.2]
NDUFV2 (100076572): NADH dehydrogenase [ubiquinone] flavoprotein 2 [K03943; EC 7.1.1.2]
NDUFV3 (100080859): NADH dehydrogenase [ubiquinone] flavoprotein 3, mitochondrial isoform X2 [K03944]
NDUFA1 (100078945): NADH dehydrogenase [ubiquinone] 1 alpha subcomplex subunit 1-like [K03945]
NDUFA2 (100088525): NADH dehydrogenase [ubiquinone] 1 alpha subcomplex subunit 2-like [K03946]
NDUFA3 (103169972): NADH dehydrogenase [ubiquinone] 1 alpha subcomplex subunit 3 [K03947]
COXFA4 (100089801): NADH dehydrogenase [ubiquinone] 1 alpha subcomplex subunit 4-like [K03948]
COXFA4L2 (114814719): NADH dehydrogenase [ubiquinone] 1 alpha subcomplex subunit 4-like 2 [K03948]
NDUFA5 (100076349): NADH dehydrogenase [ubiquinone] 1 alpha subcomplex subunit 5-like [K03949]
NDUFA6 (100086818): NADH dehydrogenase [ubiquinone] 1 alpha subcomplex subunit 6-like [K03950]
NDUFA7 (103171189): NADH dehydrogenase [ubiquinone] 1 alpha subcomplex subunit 7 [K03951]
NDUFA8 (100081651): NADH dehydrogenase [ubiquinone] 1 alpha subcomplex subunit 8-like [K03952]
NDUFA9 (100085363): NADH dehydrogenase [ubiquinone] 1 alpha subcomplex subunit 9 [K03953]
NDUFA10 (100080496): NADH dehydrogenase [ubiquinone] 1 alpha subcomplex subunit 10 [K03954]
NDUFAB1 (100073665): acyl carrier protein [K03955]
NDUFA11 (100082311): NADH dehydrogenase [ubiquinone] 1 alpha subcomplex subunit 11-like [K03956]
NDUFA12 (100073802): NADH dehydrogenase [ubiquinone] 1 alpha subcomplex subunit 12-like [K11352]
NDUFA13 (100682250): NADH dehydrogenase [ubiquinone] 1 alpha subcomplex subunit 13 [K11353]
NDUFB1 (103167180): NADH dehydrogenase [ubiquinone] 1 beta subcomplex subunit 1 [K03957]
NDUFB2 (100086429): NADH dehydrogenase [ubiquinone] 1 beta subcomplex subunit 2 [K03958]
NDUFB3 (100089265): NADH dehydrogenase [ubiquinone] 1 beta subcomplex subunit 3-like [K03959]
NDUFB4 (100089450): NADH dehydrogenase [ubiquinone] 1 beta subcomplex subunit 4-like [K03960]
NDUFB5 (100083885): NADH dehydrogenase [ubiquinone] 1 beta subcomplex subunit 5 [K03961]
NDUFB6 (100680990): NADH dehydrogenase [ubiquinone] 1 beta subcomplex subunit 6-like [K03962]
NDUFB7 (114813135): NADH dehydrogenase [ubiquinone] 1 beta subcomplex subunit 7 [K03963]
NDUFB8 (100084515): NADH dehydrogenase [ubiquinone] 1 beta subcomplex subunit 8 [K03964]
NDUFB9 (100080588): NADH dehydrogenase [ubiquinone] 1 beta subcomplex subunit 9-like [K03965]
NDUFB10 (100081152): NADH dehydrogenase [ubiquinone] 1 beta subcomplex subunit 10-like [K03966]
NDUFB11 (114812795): NADH dehydrogenase [ubiquinone] 1 beta subcomplex subunit 11, mitochondrial [K11351]
NDUFS1 (100085312): NADH-ubiquinone oxidoreductase 75 kDa subunit [K03934; EC 7.1.1.2]
NDUFS2 (114807989): NADH dehydrogenase [ubiquinone] iron-sulfur protein 2, mitochondrial [K03935; EC 7.1.1.2]
NDUFS3 (100082649): NADH dehydrogenase [ubiquinone] iron-sulfur protein 3 [K03936; EC 7.1.1.2]
NDUFS4 (100075551): NADH dehydrogenase [ubiquinone] iron-sulfur protein 4 [K03937]
NDUFS5 (100076967): NADH dehydrogenase [ubiquinone] iron-sulfur protein 5-like [K03938]
NDUFS6 (100081627): NADH dehydrogenase [ubiquinone] iron-sulfur protein 6 [K03939]
NDUFS7 (100076603): NADH dehydrogenase [ubiquinone] iron-sulfur protein 7 [K03940; EC 7.1.1.2]
NDUFS8 (114809999): NADH dehydrogenase [ubiquinone] iron-sulfur protein 8, mitochondrial [K03941; EC 7.1.1.2]
NDUFC1 (100092030): NADH dehydrogenase [ubiquinone] 1 subunit C1 [K03967]
114805804: NADH dehydrogenase (ubiquinone) 1 subunit C2 [K03968]
SDHA (100083131): succinate dehydrogenase [ubiquinone] flavoprotein subunit [K00234; EC 1.3.5.1]
SDHB (100074487): succinate dehydrogenase [ubiquinone] iron-sulfur subunit [K00235; EC 1.3.5.1]
SDHC (100089418): succinate dehydrogenase cytochrome b560 subunit [K00236]
SDHD (114815211): succinate dehydrogenase [ubiquinone] cytochrome b small subunit, mitochondrial isoform X1 [K00237]
100074926: cytochrome b-c1 complex subunit Rieske [K00411; EC 7.1.1.8]
CYTB (808703): cytochrome b [K00412]
107546954: ubiquinol-cytochrome c reductase cytochrome c1 subunit [K00413]
UQCRC1 (100074417): ubiquinol-cytochrome c reductase core protein I [K00414]
100077249: cytochrome b-c1 complex subunit 2 [K00415]
114818207: ubiquinol-cytochrome c reductase subunit 6 [K00416]
100073821: cytochrome b-c1 complex subunit 7-like [K00417]
100080559: cytochrome b-c1 complex subunit 8-like [K00418]
100088975: cytochrome b-c1 complex subunit 9-like [K00419]
UQCR11 (100082774): ubiquinol-cytochrome c reductase, complex III subunit XI [K00420]
COX3 (808707): cytochrome c oxidase subunit III [K02262]
COX1 (808704): cytochrome c oxidase subunit I [K02256; EC 7.1.1.9]
COX2 (808709): cytochrome c oxidase subunit II [K02261]
100076685: cytochrome c oxidase subunit 4 isoform 1 [K02263]
114806037: cytochrome c oxidase subunit 4 [K02263]
100081055: cytochrome c oxidase subunit 5A [K02264]
100091270: cytochrome c oxidase subunit 5B [K02265]
100079440: cytochrome c oxidase subunit 6A1 [K02266]
114809040: cytochrome c oxidase subunit 6a [K02266]
114809154: cytochrome c oxidase subunit 6a [K02266]
100089037: uncharacterized LOC100089037 [K02267]
100074669: cytochrome c oxidase subunit 6C-like [K02268]
100076020: cytochrome c oxidase subunit 7A2 [K02270]
COX7A2L (100091985): cytochrome c oxidase subunit 7A-related protein [K02270]
114811991: cytochrome c oxidase subunit 7a [K02270]
100073487: cytochrome c oxidase subunit 7B [K02271]
100077093: cytochrome c oxidase subunit 7C [K02272]
100085791: cytochrome c oxidase subunit 7c [K02272]
ATP5F1A (100075472): ATP synthase subunit alpha [K02132]
ATP5F1B (100087676): ATP synthase subunit beta, mitochondrial [K02133; EC 7.1.2.2]
ATP5F1C (100680772): ATP synthase subunit gamma [K02136]
ATP5F1D (100090214): ATP synthase subunit delta [K02134]
ATP5F1E (100074047): ATP synthase subunit epsilon [K02135]
ATP6 (808705): ATP synthase F0 subunit 6 [K02126]
ATP5PB (100076804): ATP synthase subunit b [K02127]
ATP5MC3 (100084526): ATP synthase lipid-binding protein [K02128]
ATP5MC2 (100090032): ATP synthase F(0) complex subunit C2, mitochondrial [K02128]
ATP5MC1 (114814979): ATP synthase F(0) complex subunit C1, mitochondrial [K02128]
ATP5PD (100085769): ATP synthase subunit d [K02138]
ATP5PO (100083165): ATP synthase subunit O [K02137]
ATP5PF (114817674): ATP synthase-coupling factor 6, mitochondrial [K02131]
ATP8 (808702): ATP synthase F0 subunit 8 [K02125]
HSD17B10 (100081790): 3-hydroxyacyl-CoA dehydrogenase type-2-like [K08683; EC 1.1.1.35, 1.1.1.178]
PPID (100079388): peptidyl-prolyl cis-trans isomerase D [K05864; EC 5.2.1.8]
VDAC1 (100079428): voltage-dependent anion-selective channel protein 1-like [K05862]
VDAC2 (100075011): voltage-dependent anion-selective channel protein 2-like [K15040]
VDAC3 (100076584): voltage-dependent anion-selective channel protein 3-like [K15041]
SLC25A5 (100080434): ADP/ATP translocase 2-like [K05863]
SLC25A4 (100087351): ADP/ATP translocase 1 [K05863]
SLC25A31 (114812883): ADP/ATP translocase 4 [K05863]
PPIF (100073904): peptidyl-prolyl cis-trans isomerase F [K09565; EC 5.2.1.8]
LPL (100077350): lipoprotein lipase-like [K01059; EC 3.1.1.34]
APOE (100681419): apolipoprotein E [K04524]
FAS (103165091): tumor necrosis factor receptor superfamily member 6 isoform X1 [K04390]
TNFRSF1A (100085735): tumor necrosis factor receptor superfamily member 1A isoform X1 [K03158]
FADD (100075638): protein FADD-like [K02373]
CASP8 (100082949): caspase-8-like [K04398; EC 3.4.22.61]
100087835: caspase-8-like [K04398; EC 3.4.22.61]
BID (100088569): uncharacterized LOC100088569 [K04726]
CALM1 (100075369): calmodulin-like [K02183]
CALM2 (100083509): calmodulin-2 [K02183]
CALML4 (100085837): calmodulin-like protein 4 isoform X1 [K02183]
103165382: calmodulin-A-like [K02183]
CALM3 (114812128): calmodulin-3 [K02183]
CALML3 (114816270): calmodulin-like protein 3 [K02183]
PPP3CC (100087467): protein phosphatase 3, catalytic subunit, gamma isozyme [K04348; EC 3.1.3.16]
PPP3CA (100083890): protein phosphatase 3, catalytic subunit, alpha isozyme [K04348; EC 3.1.3.16]
PPP3CB (100073776): protein phosphatase 3, catalytic subunit, beta isozyme [K04348; EC 3.1.3.16]
PPP3R1 (100083665): calcineurin subunit B type 1-like [K06268]
BAD (114810030): bcl2-associated agonist of cell death [K02158]
100077443: cytochrome c-like [K08738]
APAF1 (100073402): apoptotic peptidase activating factor 1 [K02084]
CASP9 (100092345): caspase-9-like [K04399; EC 3.4.22.62]
CASP3 (100087105): caspase-3-like [K02187; EC 3.4.22.56]
CHRM1 (100086064): muscarinic acetylcholine receptor M1-like [K04129]
CHRM5 (114815970): muscarinic acetylcholine receptor M5 [K04129]
CHRM3 (100084007): muscarinic acetylcholine receptor M3-like [K04131]
GRM5 (100080549): metabotropic glutamate receptor 5-like [K04604]
100080691: guanine nucleotide-binding protein G(q) subunit alpha-like [K04634]
PLCB1 (100078508): 1-phosphatidylinositol-4 [K05858; EC 3.1.4.11]
PLCB4 (100084272): 1-phosphatidylinositol 4,5-bisphosphate phosphodiesterase beta-4 isoform X1 [K05858; EC 3.1.4.11]
PLCB3 (100081349): 1-phosphatidylinositol 4,5-bisphosphate phosphodiesterase beta-3 [K05858; EC 3.1.4.11]
PLCB2 (100086536): 1-phosphatidylinositol 4,5-bisphosphate phosphodiesterase beta-2 [K05858; EC 3.1.4.11]
GRIN1 (100082705): glutamate [NMDA] receptor subunit zeta-1-like [K05208]
GRIN2A (100074436): glutamate [NMDA] receptor subunit epsilon-1-like [K05209]
GRIN2B (100090612): glutamate [NMDA] receptor subunit epsilon-2-like [K05210]
GRIN2C (100681823): LOW QUALITY PROTEIN: glutamate receptor ionotropic, NMDA 2C [K05211]
GRIN2D (100084653): glutamate receptor ionotropic, NMDA 2D [K05212]
CACNA1C (100082618): voltage-dependent L-type calcium channel subunit alpha-1C [K04850]
CACNA1D (100077296): voltage-dependent L-type calcium channel subunit alpha-1D [K04851]
CACNA1F (100075939): voltage-dependent L-type calcium channel subunit alpha-1F-like [K04853]
CACNA1S (100093447): voltage-dependent L-type calcium channel subunit alpha-1S-like [K04857]
CHRNA7 (100087588): neuronal acetylcholine receptor subunit alpha-7-like [K04809]
MCU (100077394): calcium uniporter protein, mitochondrial [K20858]
MAPK1 (100085480): mitogen-activated protein kinase 1-like [K04371; EC 2.7.11.24]
MAPK3 (100086487): mitogen-activated protein kinase 3 [K04371; EC 2.7.11.24]
RYR3 (100089020): ryanodine receptor 3 [K04963]
ITPR1 (100075749): inositol 1,4,5-trisphosphate receptor type 1 isoform X1 [K04958]
ITPR2 (103164954): inositol 1,4,5-trisphosphate receptor type 2 [K04959]
ITPR3 (100088770): inositol 1,4,5-trisphosphate receptor type 3 [K04960]
ATP2A1 (100092580): sarcoplasmic/endoplasmic reticulum calcium ATPase 1 isoform X1 [K05853; EC 7.2.2.10]
ATP2A2 (100073740): ATPase, Ca++ transporting, cardiac muscle, slow twitch 2 [K05853; EC 7.2.2.10]
ATP2A3 (100086258): LOW QUALITY PROTEIN: sarcoplasmic/endoplasmic reticulum calcium ATPase 3 [K05853; EC 7.2.2.10]
ATF6 (100091907): activating transcription factor 6 [K09054]
XBP1 (100077370): LOW QUALITY PROTEIN: X-box-binding protein 1 [K09027]
DDIT3 (103167225): DNA damage-inducible transcript 3 protein [K04452]
ERN1 (100079980): endoplasmic reticulum to nucleus signaling 1 [K08852; EC 2.7.11.1, 3.1.26.-]
EIF2AK3 (100081193): eukaryotic translation initiation factor 2-alpha kinase 3 [K08860; EC 2.7.11.1]
TRAF2 (100681935): TNF receptor-associated factor 2 isoform X1 [K03173; EC 2.3.2.27]
100681066: TNF receptor-associated factor 2-like [K03173; EC 2.3.2.27]
MAP3K5 (100081079): mitogen-activated protein kinase kinase kinase 5 [K04426; EC 2.7.11.25]
MAP2K7 (100089737): dual specificity mitogen-activated protein kinase kinase 7 isoform X3 [K04431; EC 2.7.12.2]
MAPK9 (100073424): mitogen-activated protein kinase 9 [K04440; EC 2.7.11.24]
MAPK8 (100076033): mitogen-activated protein kinase 8 [K04440; EC 2.7.11.24]
MAPK10 (100082590): uncharacterized LOC100082590 [K04440; EC 2.7.11.24]
EIF2S1 (100074113): eukaryotic translation initiation factor 2 subunit 1-like [K03237]
ATF4 (100089902): cyclic AMP-dependent transcription factor ATF-4-like [K04374]
PSMA6 (100077605): proteasome subunit alpha type-6-like [K02730; EC 3.4.25.1]
PSMA2 (100075308): proteasome subunit alpha type-2-like [K02726; EC 3.4.25.1]
PSMA4 (100082413): proteasome subunit alpha type-4-like [K02728; EC 3.4.25.1]
PSMA7 (100073396): proteasome subunit alpha type-7-like [K02731; EC 3.4.25.1]
PSMA5 (100086434): proteasome subunit alpha type-5-like [K02729; EC 3.4.25.1]
PSMA1 (100093532): proteasome subunit alpha type-1-like [K02725; EC 3.4.25.1]
PSMA3 (100086673): proteasome subunit alpha type-3-like [K02727; EC 3.4.25.1]
PSMB6 (114808032): proteasome subunit beta type-6 [K02738; EC 3.4.25.1]
PSMB7 (100078811): proteasome subunit beta type-7-like [K02739; EC 3.4.25.1]
PSMB3 (100087357): proteasome subunit beta type-3-like [K02735; EC 3.4.25.1]
PSMB2 (100077529): proteasome subunit beta type-2-like [K02734; EC 3.4.25.1]
PSMB5 (100089973): proteasome subunit beta type-5-like [K02737; EC 3.4.25.1]
PSMB1 (100082504): proteasome subunit beta type-1-like [K02732; EC 3.4.25.1]
PSMB4 (100091687): proteasome subunit beta type-4-like [K02736; EC 3.4.25.1]
PSMC2 (100076569): 26S protease regulatory subunit 7-like [K03061]
PSMC1 (100088021): 26S protease regulatory subunit 4-like [K03062]
PSMC4 (100088836): 26S protease regulatory subunit 6B-like [K03063]
PSMC6 (100093302): 26S protease regulatory subunit 10B-like [K03064]
PSMC3 (100080509): 26S protease regulatory subunit 6A-like [K03065]
PSMC5 (114815139): 26S proteasome regulatory subunit 8 [K03066]
PSMD2 (100076043): 26S proteasome non-ATPase regulatory subunit 2-like [K03028]
PSMD1 (100077344): 26S proteasome non-ATPase regulatory subunit 1-like [K03032]
PSMD3 (100080824): 26S proteasome non-ATPase regulatory subunit 3 [K03033]
PSMD9 (100074601): 26S proteasome non-ATPase regulatory subunit 9 isoform X1 [K06693]
PSMD12 (100079412): 26S proteasome non-ATPase regulatory subunit 12-like [K03035]
PSMD11 (103166362): 26S proteasome non-ATPase regulatory subunit 11 [K03036]
PSMD6 (100092874): 26S proteasome non-ATPase regulatory subunit 6-like [K03037]
PSMD7 (100078921): 26S proteasome non-ATPase regulatory subunit 7-like [K03038]
PSMD13 (100092761): 26S proteasome non-ATPase regulatory subunit 13-like [K03039]
PSMD14 (100077210): 26S proteasome non-ATPase regulatory subunit 14-like [K03030]
PSMD8 (100073491): 26S proteasome non-ATPase regulatory subunit 8-like [K03031]
ADRM1 (100074418): proteasomal ubiquitin receptor ADRM1 isoform X1 [K06691]
SEM1 (100093442): 26S proteasome complex subunit DSS1-like [K10881]
NOS1 (100093259): LOW QUALITY PROTEIN: nitric oxide synthase, brain [K13240; EC 1.14.13.39]
CAPN1 (100680746): calpain-1 catalytic subunit [K01367; EC 3.4.22.52]
CAPN11 (100092537): calpain-11 [K01367; EC 3.4.22.52]
CAPN2 (100081577): calpain 2, (m/II) large subunit [K03853; EC 3.4.22.53]
CDK5R1 (100084018): cyclin-dependent kinase 5 activator 1 [K11716]
SLC39A2 (100093118): zinc transporter ZIP2 [K14709]
SLC39A3 (100084884): zinc transporter ZIP3 isoform X1 [K14709]
SLC39A1 (114807928): zinc transporter ZIP1 isoform X1 [K14709]
SLC39A4 (100086637): zinc transporter ZIP4 [K14710]
SLC39A5 (100089992): zinc transporter ZIP5 isoform X1 [K14711]
SLC39A8 (100073920): metal cation symporter ZIP8 [K14714]
SLC39A9 (100074141): zinc transporter ZIP9 isoform X1 [K14715]
SLC39A10 (100092734): LOW QUALITY PROTEIN: zinc transporter ZIP10 [K14716]
SLC39A11 (103168921): zinc transporter ZIP11 isoform X1 [K14717]
SLC39A12 (100078275): zinc transporter ZIP12 [K14718]
SLC39A13 (100082412): zinc transporter ZIP13 [K14719]
SLC39A14 (100087458): metal cation symporter ZIP14 isoform X1 [K14720]
SLC11A2 (100090781): natural resistance-associated macrophage protein 2-like [K21398]
CDK5 (100091902): cyclin-dependent-like kinase 5 isoform X1 [K02090; EC 2.7.11.22]
GSK3B (100092089): glycogen synthase kinase-3 beta-like [K03083; EC 2.7.11.26]
CASP7 (100082745): caspase-7-like [K04397; EC 3.4.22.60]
114817891: caspase-7-like [K04397; EC 3.4.22.60]
DKK1 (100073484): dickkopf-related protein 1-like [K02165]
DKK2 (100080514): dickkopf-related protein 2-like [K02165]
DKK4 (100093417): dickkopf-related protein 4-like [K02165]
WNT1 (114814562): proto-oncogene Wnt-1 [K03209]
WNT2 (100077640): wingless-type MMTV integration site family member 2 [K00182]
WNT2B (100087253): protein Wnt-2b-like [K00182]
WNT3A (100090103): LOW QUALITY PROTEIN: protein Wnt-3a [K00312]
WNT4 (100075238): protein Wnt-4-like [K00408]
WNT5B (100085809): protein Wnt-5b-like [K00444]
WNT5A (100088897): protein Wnt-5a [K00444]
WNT6 (100089786): protein Wnt-6 [K00445]
WNT7A (100075994): protein Wnt-7a-like [K00572]
WNT7B (100093588): protein Wnt-7b [K00572]
100088910: wingless-type MMTV integration site family, member 7 [K00572]
WNT8B (100079874): wingless-type MMTV integration site family, member 8B [K00714]
WNT8A (100085370): protein Wnt-8a [K00714]
WNT9A (100074117): protein Wnt-9a [K01064]
WNT10A (100090678): protein Wnt-10a-like [K01357]
WNT10B (107547159): protein Wnt-10b [K01357]
WNT11 (100091700): protein Wnt-11-like [K01384]
WNT16 (100077974): protein Wnt-16-like [K01558]
FZD7 (100081860): frizzled-7-like [K02432]
FZD1 (114813907): frizzled-1 [K02432]
FZD2 (100090775): frizzled-2-like [K02235]
FZD3 (100086058): frizzled family receptor 3 [K02329]
FZD4 (100080994): frizzled-4-like [K02354]
FZD5 (100089547): frizzled-5-like [K02375]
FZD8 (114816216): frizzled-8 [K02375]
FZD6 (100080710): frizzled-6-like [K02376]
FZD10 (100091844): frizzled family receptor 10 [K02842]
FZD9 (100080214): frizzled-9-like [K02842]
LRP6 (100077194): low density lipoprotein receptor-related protein 6 [K03068]
100090166: casein kinase I isoform epsilon-like [K08960; EC 2.7.11.1]
DVL3 (100091980): segment polarity protein dishevelled homolog DVL-3-like [K02353]
DVL2 (100089867): segment polarity protein dishevelled homolog DVL-2 [K02353]
DVL1 (100681615): segment polarity protein dishevelled homolog DVL-1 isoform X1 [K02353]
114810222: frequently rearranged in advanced T-cell lymphomas 2 [K03096]
CSNK2A2 (100074583): casein kinase II subunit alpha'-like [K03097; EC 2.7.11.1]
CSNK2A1 (100079695): casein kinase II subunit alpha [K03097; EC 2.7.11.1]
CSNK2B (114808033): casein kinase II subunit beta isoform X1 [K03115]
AXIN1 (100093450): axin-1-like [K02157]
AXIN2 (100077932): axin 2 [K04385]
APC (100082114): adenomatous polyposis coli [K02085]
APC2 (100682203): adenomatous polyposis coli protein 2 [K02085]
CTNNB1 (100080628): catenin beta-1-like [K02105]
CSNK1A1 (100076676): uncharacterized LOC100076676 [K08957; EC 2.7.11.1]
KIF5B (100076805): kinesin family member 5B [K10396; EC 5.6.1.3]
KIF5C (100088788): kinesin heavy chain [K10396; EC 5.6.1.3]
KIF5A (103166538): kinesin heavy chain isoform X1 [K10396; EC 5.6.1.3]
KLC1 (100075996): kinesin light chain 1 isoform X1 [K10407]
KLC4 (100077087): kinesin light chain 4 [K10407]
KLC2 (114810131): kinesin light chain 2 [K10407]
KLC3 (114812115): kinesin light chain 3 [K10407]
TUBA1B (100079742): tubulin alpha-1B chain-like [K07374]
100075816: tubulin alpha-8 chain-like [K07374]
TUBA1A (100079918): tubulin alpha-1A chain-like [K07374]
TUBA4A (114811984): tubulin alpha-4A chain [K07374]
100088515: tubulin alpha-3 chain [K07374]
100085942: tubulin alpha-4A chain [K07374]
100077627: tubulin alpha-8 chain isoform X2 [K07374]
TUBB2A (100079040): tubulin, beta 2A class IIa [K07375]
TUBB1 (100080473): tubulin beta-6 chain-like [K07375]
TUBB4A (100086969): tubulin beta-4A chain [K07375]
TUBB6 (100089091): tubulin beta-5 chain-like [K07375]
TUBB3 (100080031): tubulin beta-3 chain-like [K07375]
TUBB4B (100077354): tubulin beta-4B chain [K07375]
100079562: tubulin beta-2B chain [K07375]
TUBB (107546818): tubulin beta chain [K07375]
114805411: tubulin beta-2B chain [K07375]
114805389: tubulin beta-2A chain isoform X2 [K07375]
AGER (100090019): advanced glycosylation end product-specific receptor [K19722]
HRAS (114809992): GTPase HRas [K02833]
KRAS (100085430): GTPase KRas-like [K07827]
NRAS (100074671): GTPase NRas [K07828]
ARAF (100084423): serine/threonine-protein kinase A-Raf-like [K08845; EC 2.7.11.1]
BRAF (100086380): serine/threonine-protein kinase B-raf-like [K04365; EC 2.7.11.1]
RAF1 (100089456): RAF proto-oncogene serine/threonine-protein kinase-like [K04366; EC 2.7.11.1]
MAP2K1 (100080362): dual specificity mitogen-activated protein kinase kinase 1-like [K04368; EC 2.7.12.2]
MAP2K2 (100087942): dual specificity mitogen-activated protein kinase kinase 2-like [K04369; EC 2.7.12.2]
CYBB (100082988): cytochrome b-245 heavy chain-like [K08008, K21421; EC 1.-.-.-]
NOX4 (100081482): NADPH oxidase 4 isoform X1 [K21423; EC 1.6.3.-]
RELA (100074633): transcription factor p65-like [K04735]
NFKB1 (100083819): nuclear factor NF-kappa-B p105 subunit-like [K02580]
NOS2 (100075386): nitric oxide synthase 2, inducible [K13241; EC 1.14.13.39]
PTGS2 (100086096): prostaglandin G/H synthase 2-like [K11987; EC 1.14.99.1]
TNF (100085643): tumor necrosis factor-like [K03156]
IL6 (100083298): interleukin-6-like [K05405]
103165286: interleukin 1 beta [K04519]
CSF1 (100073393): macrophage colony-stimulating factor 1-like [K05453]
EIF2AK2 (100077821): interferon-induced [K16195; EC 2.7.11.1]
CHUK (100082351): conserved helix-loop-helix ubiquitous kinase [K04467; EC 2.7.11.10]
IKBKB (100078925): inhibitor of kappa light polypeptide gene enhancer in B-cells, kinase beta [K07209; EC 2.7.11.10]
IKBKG (100073613): NF-kappa-B essential modulator-like [K07210]
INS (114810063): insulin [K04526]
INSR (100079104): insulin receptor [K04527; EC 2.7.10.1]
IRS1 (103170729): insulin receptor substrate 1 [K16172]
IRS2 (114805830): insulin receptor substrate 2 [K07187]
114808089: insulin receptor substrate 3 [K17445]
PIK3R2 (100080187): phosphoinositide-3-kinase, regulatory subunit 2 (beta) [K02649]
PIK3R3 (100082075): phosphatidylinositol 3-kinase regulatory subunit gamma-like [K02649]
PIK3R1 (103167126): phosphatidylinositol 3-kinase regulatory subunit alpha [K02649]
PIK3CB (100086270): phosphatidylinositol-4,5-bisphosphate 3-kinase, catalytic subunit beta [K00922; EC 2.7.1.153]
PIK3CA (100073788): phosphatidylinositol-4 [K00922; EC 2.7.1.153]
PIK3CD (100074273): phosphatidylinositol 4,5-bisphosphate 3-kinase catalytic subunit delta isoform isoform X1 [K00922; EC 2.7.1.153]
AKT3 (100083320): RAC-gamma serine/threonine-protein kinase-like [K04456; EC 2.7.11.1]
AKT1 (100081473): RAC-alpha serine/threonine-protein kinase-like [K04456; EC 2.7.11.1]
AKT2 (100090267): RAC-beta serine/threonine-protein kinase isoform X2 [K04456; EC 2.7.11.1]
MTOR (100079751): mechanistic target of rapamycin (serine/threonine kinase) [K07203; EC 2.7.11.1]
ULK1 (100093196): unc-51-like kinase 1 (C. elegans) [K08269, K21357; EC 2.7.11.1, 2.7.11.1]
ULK2 (100077170): unc-51-like kinase 2 (C. elegans) [K08269; EC 2.7.11.1]
ATG101 (114814763): autophagy-related protein 101 [K19730]
ATG13 (100087432): autophagy-related protein 13 isoform X1 [K08331]
RB1CC1 (100079581): RB1-inducible coiled-coil protein 1 isoform X1 [K17589]
AMBRA1 (100093574): LOW QUALITY PROTEIN: activating molecule in BECN1-regulated autophagy protein 1 [K17985]
BECN1 (100083983): beclin-1-like [K08334]
PIK3R4 (100080711): phosphoinositide-3-kinase, regulatory subunit 4 [K08333; EC 2.7.11.1]
ATG14 (100681077): beclin 1-associated autophagy-related key regulator [K17889]
NRBF2 (100079809): nuclear receptor-binding factor 2 [K21246]
PIK3C3 (100076306): phosphatidylinositol 3-kinase catalytic subunit type 3 [K00914; EC 2.7.1.137]
ATG2B (100081216): autophagy-related protein 2 homolog B isoform X1 [K17906]
ATG2A (100681456): autophagy-related protein 2 homolog A isoform X1 [K17906]
WIPI1 (100078638): WD repeat domain phosphoinositide-interacting protein 1 isoform X1 [K17908]
WIPI2 (100082003): WD repeat domain phosphoinositide-interacting protein 2 [K17908]

Compounds on the reference map, across all species
Hydrogen peroxide; Zinc cation; Copper; Calcium cation; Nitric oxide; Superoxide; D-myo-Inositol 1,4,5-trisphosphate; Hg; 1-Phosphatidyl-1D-myo-inositol 3-phosphate; Phosphatidylinositol-3,4,5-trisphosphate; Fe2+; Amyloid beta protein 40; Amyloid beta protein 42; Peroxynitrite; Manganese(2+); [Protein]-N(epsilon)-(carboxymethyl)lysine; [Protein]-N(epsilon)-(carboxyethyl)lysine; [Protein]-pyrraline; [Protein]-pentosidine

Related pathways
Oxidative phosphorylation; Proteasome; Calcium signaling pathway; Autophagy - animal; Protein processing in endoplasmic reticulum; Apoptosis; Wnt signaling pathway; Insulin signaling pathway; AGE-RAGE signaling pathway in diabetic complications
